Pathway: Aminoacyl-tRNA biosynthesis - Acidithiobacillus ferrianus
KEGG pathway afh00970
Organism: Acidithiobacillus ferrianus (Prokaryotes > Bacteria > other Pseudomonadota > Acidithiobacillus)
The steps and any description are KEGG's general ones. This genome's genes are matched to them by orthology.
Only part of this genome's gene assignments is listed here.
Class: Genetic Information Processing > Translation

Reactions:
L-Tyrosine => L-Tyrosyl-tRNA(Tyr). ATP + L-Tyrosine + tRNA(Tyr) <=> AMP + Diphosphate + L-Tyrosyl-tRNA(Tyr) (R02918, EC 6.1.1.1). Catalysed by tyrosyl-tRNA synthetase: tyrS (GL267_000535).
L-Alanine => L-Alanyl-tRNA. ATP + L-Alanine + tRNA(Ala) <=> AMP + Diphosphate + L-Alanyl-tRNA (R03038, EC 6.1.1.7). Catalysed by alanyl-tRNA synthetase: alaS (GL267_005735).
L-Arginine => L-Arginyl-tRNA(Arg). ATP + L-Arginine + tRNA(Arg) <=> AMP + Diphosphate + L-Arginyl-tRNA(Arg) (R03646, EC 6.1.1.19). Catalysed by arginyl-tRNA synthetase: argS (GL267_014045).
L-Asparaginyl-tRNA(Asn) => L-Aspartyl-tRNA(Asn). L-Asparaginyl-tRNA(Asn) + L-Glutamate + Orthophosphate + ADP <=> L-Aspartyl-tRNA(Asn) + L-Glutamine + ATP + H2O (R04212, EC 6.3.5.6). Catalysed by aspartyl-tRNA(Asn)/glutamyl-tRNA(Gln) amidotransferase subunit B: gatB (GL267_004790); aspartyl-tRNA(Asn)/glutamyl-tRNA(Gln) amidotransferase subunit C: gatC (GL267_004780).
L-Cysteine => L-Cysteinyl-tRNA(Cys). ATP + L-Cysteine + tRNA(Cys) <=> AMP + Diphosphate + L-Cysteinyl-tRNA(Cys) (R03650, EC 6.1.1.16). Catalysed by cysteinyl-tRNA synthetase: cysS (GL267_009885).
L-Glutamate => L-Glutamyl-tRNA(Gln). ATP + L-Glutamate + tRNA(Gln) <=> AMP + Diphosphate + L-Glutamyl-tRNA(Gln) (R03651, EC 6.1.1.24). Catalysed by nondiscriminating glutamyl-tRNA synthetase: gltX (GL267_009890).
Glutaminyl-tRNA => L-Glutamyl-tRNA(Gln). Glutaminyl-tRNA + L-Glutamate + Orthophosphate + ADP <=> L-Glutamyl-tRNA(Gln) + L-Glutamine + ATP + H2O (R03905, EC 6.3.5.7). Catalysed by aspartyl-tRNA(Asn)/glutamyl-tRNA(Gln) amidotransferase subunit B: gatB; aspartyl-tRNA(Asn)/glutamyl-tRNA(Gln) amidotransferase subunit C: gatC.
Glycine => Glycyl-tRNA(Gly). ATP + Glycine + tRNA(Gly) <=> AMP + Diphosphate + Glycyl-tRNA(Gly) (R03654, EC 6.1.1.14). Catalysed by glycyl-tRNA synthetase alpha chain: glyQ (GL267_002335); glycyl-tRNA synthetase beta chain: glyS (GL267_002330).
L-Histidine => L-Histidyl-tRNA(His). ATP + L-Histidine + tRNA(His) <=> AMP + Diphosphate + L-Histidyl-tRNA(His) (R03655, EC 6.1.1.21). Catalysed by histidyl-tRNA synthetase: hisS (GL267_007830).
L-Isoleucine => L-Isoleucyl-tRNA(Ile). ATP + L-Isoleucine + tRNA(Ile) <=> AMP + Diphosphate + L-Isoleucyl-tRNA(Ile) (R03656, EC 6.1.1.5). Catalysed by isoleucyl-tRNA synthetase: ileS (GL267_009720).
L-Leucine => L-Leucyl-tRNA. ATP + L-Leucine + tRNA(Leu) <=> AMP + Diphosphate + L-Leucyl-tRNA (R03657, EC 6.1.1.4). Catalysed by leucyl-tRNA synthetase: leuS (GL267_003795).
L-Lysine => L-Lysyl-tRNA. ATP + L-Lysine + tRNA(Lys) <=> AMP + Diphosphate + L-Lysyl-tRNA (R03658, EC 6.1.1.6). Catalysed by lysyl-tRNA synthetase, class II: lysS (GL267_003930).
L-Methionine => L-Methionyl-tRNA. ATP + L-Methionine + tRNA(Met) <=> AMP + Diphosphate + L-Methionyl-tRNA (R03659, EC 6.1.1.10). Catalysed by methionyl-tRNA synthetase: metG (GL267_012675).
L-Methionyl-tRNA + 10-Formyltetrahydrofolate <=> Tetrahydrofolate + N-Formylmethionyl-tRNA (R03940, EC 2.1.2.9). Catalysed by methionyl-tRNA formyltransferase: fmt (GL267_000080).
L-Phenylalanine => L-Phenylalanyl-tRNA(Phe). ATP + L-Phenylalanine + tRNA(Phe) <=> AMP + Diphosphate + L-Phenylalanyl-tRNA(Phe) (R03660, EC 6.1.1.20). Catalysed by phenylalanyl-tRNA synthetase alpha chain: pheS (GL267_003460); phenylalanyl-tRNA synthetase beta chain: pheT (GL267_003465).
L-Serine => L-Seryl-tRNA(Ser). ATP + L-Serine + tRNA(Ser) <=> AMP + Diphosphate + L-Seryl-tRNA(Ser) (R03662, EC 6.1.1.11). Catalysed by seryl-tRNA synthetase: serS (GL267_001975).
L-Threonine => L-Threonyl-tRNA(Thr). ATP + L-Threonine + tRNA(Thr) <=> AMP + Diphosphate + L-Threonyl-tRNA(Thr) (R03663, EC 6.1.1.3). Catalysed by threonyl-tRNA synthetase: thrS (GL267_003440).
L-Aspartate => L-Aspartyl-tRNA(Asp). tRNA(Asp) + L-Aspartate + ATP <=> L-Aspartyl-tRNA(Asp) + Diphosphate + AMP (R05577, EC 6.1.1.12). Catalysed by aspartyl-tRNA synthetase: aspS (GL267_015065).
L-Glutamate => L-Glutamyl-tRNA(Glu). tRNA(Glu) + L-Glutamate + ATP <=> L-Glutamyl-tRNA(Glu) + Diphosphate + AMP (R05578, EC 6.1.1.17, 6.1.1.24). Catalysed by glutamyl-tRNA synthetase: gltX (GL267_002125); nondiscriminating glutamyl-tRNA synthetase: gltX.
L-Serine => L-Seryl-tRNA(Sec). ATP + L-Serine + tRNA(Sec) <=> AMP + Diphosphate + L-Seryl-tRNA(Sec) (R08218, EC 6.1.1.11). Catalysed by seryl-tRNA synthetase: serS.

Other genes on the map:
GL267_001815: tRNA-Arg [K14219]
GL267_011685: tRNA-Asp [K14221]
GL267_008480: tRNA-Cys [K14222]
GL267_001990: tRNA-Met [K14230]
GL267_012945: tRNA-Trp [K14235]
